Pathway: Protein export - Kiritimatiella glycovorans
KEGG pathway vbl03060
Organism: Kiritimatiella glycovorans (Prokaryotes > Bacteria > Kiritimatiellota > Kiritimatiella)
Projected from a reference pathway through KEGG orthologs, so not all of it need apply to this organism.
Class: Genetic Information Processing > Folding, sorting and degradation

The protein export is the active transport of proteins from the cytoplasm to the exterior of the cell, or to the periplasmic compartment in Gram-negative bacteria. The sec dependent pathway is the general protein export system that transports newly synthesized proteins into or across the cell membrane. The translocation channel is formed from a conserved trimeric membrane protein complex, called the Sec61/SecY complex. The twin-arginine translocation (Tat) pathway is another protein transport system that transports folded proteins in bacteria, archaea, and chloroplasts. Many Tat systems comprise three functionally different membrane proteins, TatA, TatB, and TatC, but TatA and TatE seem to have overlapping functions, with TatA having by far the more important role.

Genes:
* L21SP4_01696: preprotein translocase subunit SecY [K03076]
* secE (L21SP4_01727): Preprotein translocase subunit SecE [K03073]
* L21SP4_00560: hypothetical protein [K03075]
* L21SP4_00800: bifunctional preprotein translocase subunit SecD/SecF [K12257]
* L21SP4_00799: preprotein translocase subunit YajC [K03210]
* yidC (L21SP4_00551): Membrane protein insertase [K03217]
* L21SP4_00353: preprotein translocase subunit SecA [K03070; EC 7.4.2.8]
* L21SP4_00102: hypothetical protein [K03106; EC 3.6.5.4]
* L21SP4_00513: Bacteria_large_SRP [K01983]
* ftsY (L21SP4_01780): Signal recognition particle receptor FtsY [K03110]
* L21SP4_01751: twin arginine translocase protein A [K03116]
* tatC (L21SP4_01750): Sec-independent protein translocase protein TatC [K03118]
* spsB (L21SP4_01036): Signal peptidase IB [K03100; EC 3.4.21.89]
* lspA (L21SP4_00865): Lipoprotein signal peptidase [K03101; EC 3.4.23.36]
